EMBL GEMs Desulfatibacillum aliphaticivorans DSM 15576: Citric Acid Cycle
Organism: Desulfatibacillum aliphaticivorans DSM 15576
10 reactions and 14 genes.
The model file names no subsystems; reactions are grouped by the subsystem or pathway that their identifiers have in BiGG, VMH, KEGG or MetaCyc, so a group may be only a fragment of its pathway.

1. Fumarate reductase (FRD2)
   Fumarate + Menaquinol 8 → Menaquinone 8 + Succinate  (cytosol)
   Genes: WP_028316015.1 and WP_051327432.1

2. Succinyl-CoA synthetase (ADP-forming) (SUCOAS), EC 6.2.1.5
   ATP + Coenzyme A + Succinate ⇌ ADP + Phosphate + Succinyl-CoA  (cytosol)
   Genes: (WP_028313691.1 and WP_028315566.1) or (WP_028315566.1 and WP_028315567.1)

3. Fumarase (FUM), EC 4.2.1.2
   Fumarate + H2O ⇌ L-Malate  (cytosol)
   Genes: WP_028314151.1 or WP_028314496.1

4. Malate dehydrogenase (MDH), EC 1.1.1.37
   L-Malate + Nicotinamide adenine dinucleotide ⇌ H+ + Nicotinamide adenine dinucleotide - reduced + Oxaloacetate  (cytosol)
   Genes: WP_028314177.1 or WP_051327543.1

5. Citrate synthase (CS), EC 2.3.3.3
   Acetyl-CoA + H2O + Oxaloacetate → Citrate + Coenzyme A + H+  (cytosol)
   Genes: WP_015949683.1 or WP_051327242.1

6. Aconitase (ACONT), EC 4.2.1.3
   Citrate ⇌ Isocitrate  (cytosol)
   Genes: WP_028315364.1

7. Aconitase (half-reaction B, Isocitrate hydro-lyase) (ACONTb), EC 4.2.1.3
   Cis-Aconitate + H2O ⇌ Isocitrate  (cytosol)
   Genes: WP_028315364.1

8. Isocitrate dehydrogenase (NADP) (ICDHyr), EC 1.1.1.42
   Isocitrate + Nicotinamide adenine dinucleotide phosphate ⇌ 2-Oxoglutarate + CO2 + Nicotinamide adenine dinucleotide phosphate - reduced  (cytosol)
   Genes: WP_028314768.1

9. Aconitase (half-reaction A, Citrate hydro-lyase) (ACONTa), EC 4.2.1.3
   Citrate ⇌ Cis-Aconitate + H2O  (cytosol)
   Genes: WP_028315364.1

10. Succinate dehydrogenase (SUCD1), EC 1.3.5.1
   Flavin adenine dinucleotide reduced + Fumarate → Flavin adenine dinucleotide oxidized + Succinate  (cytosol)
   Genes: WP_028314921.1

Genes: WP_028315364.1, WP_015949683.1, WP_051327242.1, WP_028316015.1, WP_051327432.1, WP_028314151.1, WP_028314496.1, WP_028314768.1, WP_028314177.1, WP_051327543.1, WP_028314921.1, WP_028313691.1, WP_028315566.1, WP_028315567.1